Transport, Outer Membrane in Novibacillus thermophilus SG 1
Subsystem of EMBL GEMs Novibacillus thermophilus SG 1, a genome-scale metabolic model of Novibacillus thermophilus SG 1. It holds 13 reactions and 2 genes.
The model file names no subsystems; reactions are grouped by the subsystem or pathway that their identifiers have in BiGG, VMH, KEGG or MetaCyc, so a group may be only a fragment of its pathway.

- 2-Dehydro-D-gluconate [extracellular space] <-> 2-Dehydro-D-gluconate [periplasm]. Ketogluconate transport via diffusion  extracellular to periplasm, no gene assigned.
- 3,4-Dihydroxybenzoate [extracellular space] <-> 3,4-Dihydroxybenzoate [periplasm]. 3,4DHBZt2, no gene assigned.
- 3-Methylbutanoic acid [extracellular space] <-> 3-Methylbutanoic acid [periplasm]. 3-methylbutanoic acid transport via diffusion (extracellular to periplasm), encoded by WP_077719321.1.
- 3-Oxoadipate [extracellular space] <-> 3-Oxoadipate [periplasm]. 3OXOADPt LPAREN ex RPAREN, no gene assigned.
- 4-Hydroxybenzaldehyde [extracellular space] <-> 4-Hydroxybenzaldehyde [periplasm]. 4-hydroxybenzaldehyde transport via diffusion (extracellular to periplasm), encoded by WP_077719321.1.
- 4-Hydroxybenzoate [extracellular space] <-> 4-Hydroxybenzoate [periplasm]. 4-Hydroxybenzoate transport (extracellular), encoded by WP_077719321.1.
- Butanol [extracellular space] <-> Butanol [periplasm]. Butanol transport via diffusion (extracellular to periplasm), encoded by WP_077719321.1.
- Chromate [extracellular space] <-> Chromate [periplasm]. Cromate transport via diffusion (extracellular to periplasm), encoded by WP_077719321.1.
- Guanine [extracellular space] <-> Guanine [periplasm]. Guanine transport via diffusion (extracellular to periplasm), encoded by WP_077719321.1.
- 4-Hydroxyphenylacetate [extracellular space] <-> 4-Hydroxyphenylacetate [periplasm]. 4-hydroxyphenylacetate transport via diffusion (extracellular to periplasm), encoded by WP_077720045.1.
- Oxalate [extracellular space] <-> Oxalate [periplasm]. Oxalate:Formate antiporter (extracellular to periplasm), encoded by WP_077719321.1.
- Protoheme [periplasm] -> Protoheme [extracellular space]. Protoheme transport irreversible out via diffusion (periplasm to extracellular), no gene assigned.
- Toluene [extracellular space] <-> Toluene [periplasm]. Toluene  outer membrane porin transport, encoded by WP_077719321.1.